Penicillin and cephalosporin biosynthesis - Oenococcus oeni
KEGG pathway ooe00311
Organism: Oenococcus oeni (Prokaryotes > Bacteria > Bacilli > Oenococcus)
Derived from the reference map by orthology, which does not show that the pathway is active here.
Class: Metabolism > Biosynthesis of other secondary metabolites

Reactions:
Penicillin => 6-Aminopenicillanate. Penicillin + H2O <=> Carboxylate + 6-Aminopenicillanate (R02170, EC 3.5.1.11). Catalysed by penicillin V amidase: OEOE_1038.
Penicillin => Penicilloic acid. Penicillin + H2O <=> Penicilloic acid (R06363, EC 3.5.2.6). Catalysed by beta-lactamase class A: OEOE_1067.
